# External stimuli response > pathogen > effector-triggered immunity (ETI) network > regulatory protein (NDR1)

Organism: Trochodendron aralioides
Source: MapMan bin assignment (PLAZA 5.0)

Genes assigned to this bin (4):
TAR626G0982, TAR626G1743, TAR626G1859, TAR629G2752

Identifier: 26.9.2.3
Parent bin: External stimuli response > pathogen > effector-triggered immunity (ETI) network
